Organism: Gallus gallus

Inferred computationally, by protein orthology, from the curated human pathway; names of forms and residue numbers follow that pathway's proteins.

Steps (the source gives no order):

1. GDE1 hydrolyzes GroPIns
Inputs: GroPIns + H2O
Outputs: G3P + Ins
Takes place in: cytosol
Enzyme or catalyst: GDE1 [plasma membrane], glycerophosphoinositol glycerophosphodiesterase activity (EC 3.1.4.44)
Where:
  GroPIns = 1-(sn-glycero-3-O-phosphonato)-1D-myo-inositol
  G3P = sn-glycerol 3-phosphate(2-)
  Ins = myo-inositol
Evidence (PubMed): 10760272, 16472945, 12576545

2. PNPLA6 hydrolyzes LysoPtdCho
Inputs: H2O [cytosol] + LysoPtdCho [endoplasmic reticulum membrane]
Outputs: LCFA(-) [endoplasmic reticulum membrane] + GPCho [cytosol]
Enzyme or catalyst: PNPLA6 [endoplasmic reticulum membrane], phosphatidylcholine lysophospholipase A1 activity (EC 3.1.1.5)
Where:
  LysoPtdCho = 1-O-acyl-sn-glycero-3-phosphocholine
  LCFA(-) = long-chain fatty acid anion
  GPCho = choline alfoscerate
Evidence (PubMed): 17015841, 15044461, 12514188

3. ENPP6 hydrolyzes lysophosphatidylcholine
Inputs: H2O [extracellular region] + lysophosphatidylcholine [plasma membrane]
Outputs: ChoP [extracellular region] + MAG [extracellular region]
Enzyme or catalyst: ENPP6 [plasma membrane], glycerophosphocholine cholinephosphodiesterase activity (EC 3.1.4.38)
Where:
  ChoP = phosphocholine
  MAG = monoacylglycerol
Evidence (PubMed): 15788404

Participating genes (3): ENPP6, GDE1, PNPLA6

These steps make up the pathway: Glycerophospholipid catabolism
Reactome R-GGA-6814848; GO: glycerophospholipid catabolic process (GO:0046475)

Parent pathway: PI Metabolism

Evidence (PubMed): 17928589, 24373430